Clusters of the STRING functional association network
Organism: Corynebacterium glutamicum

Mixed, incl. Nitrate metabolic process, and Sulfur relay system: Cgl0208 (HESA/MOEB/THIF FAMILY PROTEIN); moaE (MOLYBDOPTERIN SYNTHASE, LARGE SUBUNIT); moaB (MOLYBDENUM COFACTOR BIOSYNTHESIS PROTEIN); moaC (MOLYBDOPTERIN CO-FACTOR SYNTHESIS PROTEIN); moeA1 (MOLYBDOPTERIN CO-FACTOR SYNTHESIS PROTEIN); modB (Sulfate/molybdate transport system, permease component); modA (MOLYBDATE-BINDING secreted PROTEIN); Cgl0215 (PUTATIVE MOLYBDOPTERIN CONVERTING FACTOR); Cgl0936 (PROBABLE OXIDOREDUCTASE); narI (RESPIRATORY NITRATE REDUCTASE 2 GAMMA CHAIN); narJ (NITRATE REDUCTASE DELTA CHAIN); narH (PROBABLE RESPIRATORY NITRATE REDUCTASE OXIDOREDUCT); narG (NITRATE REDUCTASE 2, ALPHA SUBUNIT); narK (PUTATIVE NITRATE/NITRITE TRANSPORTER); mog (PUTATIVE MOLYBDOPTERIN BIOSYNTHESIS MOG PROTEIN); moaA (MOLYBDENUM COFACTOR BIOSYNTHESIS PROTEIN A)
Molybdenum cofactor biosynthesis, and ATPase-coupled inorganic anion transmembrane transporter activity: moaB (MOLYBDENUM COFACTOR BIOSYNTHESIS PROTEIN); moaC (MOLYBDOPTERIN CO-FACTOR SYNTHESIS PROTEIN); moeA1 (MOLYBDOPTERIN CO-FACTOR SYNTHESIS PROTEIN); modB (Sulfate/molybdate transport system, permease component); modA (MOLYBDATE-BINDING secreted PROTEIN); moaA (MOLYBDENUM COFACTOR BIOSYNTHESIS PROTEIN A)
Nitrate metabolic process: narI (RESPIRATORY NITRATE REDUCTASE 2 GAMMA CHAIN); narJ (NITRATE REDUCTASE DELTA CHAIN); narH (PROBABLE RESPIRATORY NITRATE REDUCTASE OXIDOREDUCT); narG (NITRATE REDUCTASE 2, ALPHA SUBUNIT); narK (PUTATIVE NITRATE/NITRITE TRANSPORTER)
CNNM, transmembrane domain, and Molybdenum cofactor biosynthesis: kup (K+ potassium transporter); Cgl1192 (Secreted phospholipid phosphatase); Cgl1193 (Membrane protein containing CBS domain); Cgl1194 (Membrane protein containing CBS domain); mob (PUTATIVE MOLYBDOPTERIN-GUANINE DINUCLEOTIDE BIOSYNTHESIS PROTEIN); moeA3 (MOLYBDOPTERIN BIOSYNTHESIS PROTEIN)
Mixed, incl. Putative zinc-finger, and MoeA, C-terminal, domain IV: Cgl0880 (Putative secreted protein); Cgl0881 (5-FORMYLTETRAHYDROFOLATE CYCLO-LIGASE); moeA2 (MOLYBDENUM COFACTOR BIOSYNTHESIS PROTEIN); Cgl0884 (Acetyltransferase); Cgl0886 (PUTATIVE INTEGRAL MEMBRANE TRANSPORTER); Cgl0887 (Putative membrane protein); Cgl0888 (Putative membrane protein)
Mixed, incl. Molybdenum ion binding, and Aldo-keto reductase: dkg (2,5-DIKETO-D-GLUCONIC ACID REDUCTASE); Cgl0526 (Hypothetical protein predicted by Glimmer/Critica); fdhD (FORMATE DEHYDROGENASE CHAIN D); Cgl0528 (PUTATIVE MOLYBDOPTERIN-GUANINE DINUCLEOTIDE BIOSYN); fdhF (PUTATIVE FORMATE DEHYDROGENASE OXIDOREDUCTASE PROTEIN)
Mixed, incl. Thiamine-containing compound metabolic process, and Sulfur relay system: Cgl0064 (Mononucleotide transporter); cspA (COLD-SHOCK PROTEIN CSPA); Cgl0781 (Conserved hypothetical protein); Cgl0780 (Metal-dependent hydrolase); Cgl1078 (Putative membrane protein); Cgl1079 (ABC-type cobalt transport system, ATPase component); Cgl1080 (ABC-type cobalt transport system, permease component CbiQ); Cgl1081 (Adenylate kinase or related kinase); chaA (Ca2+/H+ antiporter); Cgl1083 (Uncharacterized protein, LmbE homolog]); thiC (THIAMINE BIOSYNTHESIS PROTEIN); Cgl1307 (Hypothetical protein predicted by Glimmer/Critica); thiD1 (PHOSPHOMETHYLPYRIMIDINE KINASE / HYDROXYMETHYLPYRI); thiM (HYDROXYETHYLTHIAZOLE KINASE); thiE (THIAMIN-PHOSPHATE PYROPHOSPHORYLASE); thiO (PUTATIVE D-AMINO ACID OXIDASE FLAVOPROTEIN OXIDOREDUCTASE); thiS (Sulfur transfer protein involved in thiamine biosynthesis); thiG (THIAMIN BIOSYNTHESIS PROTEIN); thiF (Dinucleotide-utilizing enzyme involved in thiamine biosynthesis); thiD2 (PUTATIVE PHOSPHOMETHYLPYRIMIDINE KINASE (C-terminal fragment)); thiD2-2 (PUTATIVE PHOSPHOMETHYLPYRIMIDINE KINASE)
Thiamine-containing compound metabolic process, and ThiF family: Cgl0064 (Mononucleotide transporter); cspA (COLD-SHOCK PROTEIN CSPA); Cgl0781 (Conserved hypothetical protein); Cgl0780 (Metal-dependent hydrolase); thiC (THIAMINE BIOSYNTHESIS PROTEIN); Cgl1307 (Hypothetical protein predicted by Glimmer/Critica); thiD1 (PHOSPHOMETHYLPYRIMIDINE KINASE / HYDROXYMETHYLPYRI); thiM (HYDROXYETHYLTHIAZOLE KINASE); thiE (THIAMIN-PHOSPHATE PYROPHOSPHORYLASE); thiO (PUTATIVE D-AMINO ACID OXIDASE FLAVOPROTEIN OXIDOREDUCTASE); thiS (Sulfur transfer protein involved in thiamine biosynthesis); thiG (THIAMIN BIOSYNTHESIS PROTEIN); thiF (Dinucleotide-utilizing enzyme involved in thiamine biosynthesis); thiD2 (PUTATIVE PHOSPHOMETHYLPYRIMIDINE KINASE (C-terminal fragment)); thiD2-2 (PUTATIVE PHOSPHOMETHYLPYRIMIDINE KINASE)
Thiamine diphosphate metabolic process, and ThiF family: thiC (THIAMINE BIOSYNTHESIS PROTEIN); thiD1 (PHOSPHOMETHYLPYRIMIDINE KINASE / HYDROXYMETHYLPYRI); thiM (HYDROXYETHYLTHIAZOLE KINASE); thiE (THIAMIN-PHOSPHATE PYROPHOSPHORYLASE); thiO (PUTATIVE D-AMINO ACID OXIDASE FLAVOPROTEIN OXIDOREDUCTASE); thiS (Sulfur transfer protein involved in thiamine biosynthesis); thiG (THIAMIN BIOSYNTHESIS PROTEIN); thiF (Dinucleotide-utilizing enzyme involved in thiamine biosynthesis); thiD2 (PUTATIVE PHOSPHOMETHYLPYRIMIDINE KINASE (C-terminal fragment)); thiD2-2 (PUTATIVE PHOSPHOMETHYLPYRIMIDINE KINASE)
Thiamine diphosphate metabolic process: thiC (THIAMINE BIOSYNTHESIS PROTEIN); thiD1 (PHOSPHOMETHYLPYRIMIDINE KINASE / HYDROXYMETHYLPYRI); thiM (HYDROXYETHYLTHIAZOLE KINASE); thiE (THIAMIN-PHOSPHATE PYROPHOSPHORYLASE); thiD2-2 (PUTATIVE PHOSPHOMETHYLPYRIMIDINE KINASE)
Mixed, incl. GlcNAc-PI de-N-acetylase, and Cobalt transport protein: Cgl1078 (Putative membrane protein); Cgl1079 (ABC-type cobalt transport system, ATPase component); Cgl1080 (ABC-type cobalt transport system, permease component CbiQ); Cgl1081 (Adenylate kinase or related kinase); chaA (Ca2+/H+ antiporter); Cgl1083 (Uncharacterized protein, LmbE homolog])
Mixed, incl. Luciferase-like domain, and Biotin biosynthesis: bioB (BIOTIN SYNTHASE); Cgl0073 (Conserved hypothetical protein); Cgl0074 (Conserved hypothetical protein); Cgl0237 (3,4-dioxygenase beta subunit); Cgl0651 (Secreted protein); ntaA (NITRILOTRIACETATE MONOOXYGENASE COMPONENT A); tnp5a(ISCg5a) (Transposase); Cgl0720 (Putative membrane protein); Cgl1011 (Conserved protein/domain typically associated with flavoprotein oxygen); Cgl1012 (Hypothetical protein predicted by Glimmer/Critica); Cgl1013 (Hypothetical protein predicted by Glimmer/Critica); Cgl1014 (NADPH-dependent FMN reductase); ssiE (PUTATIVE MONOOXYGENASE); ssiF (PUTATIVE MONOXYGENASE); ssiG (PUTATIVE MONOXYGENASE); ssuD2 (ALKANESULFONATE MONOOXYGENASE); Cgl1170 (Conserved hypothetical protein); ssuD1 (Alkanesulfonate monoxygenase); ssuC (ALIPHATIC SULFONATES TRANSMEMBRANE ABC TRANSPORTERPROTEIN); ssuB (ALIPHATIC SULFONATES ATP-BINDING ABC TRANSPORTERPROTEIN); ssuA (ALIPHATIC SULFONATE BINDING PROTEIN); Cgl1256 (Acetyltransferase); Cgl1264 (PUTATIVE GLUTATHIONE S-TRANSFERASE); Cgl1642 (Coenzyme F420-dependent N5,N10-methylene tetrahydromethanopterin reduc); cg1850 (Putative flavoprotein); cg1948 (Hypothetical protein predicted by Glimmer); Cgl1956 (Conserved hypothetical protein); Cgl1957 (Hypothetical protein predicted by Glimmer/Critica); Cgl1958 (Membrane protein, BioY family); Cgl1959 (ABC TRANSPORTER, ATP-BINDING PROTEIN); Cgl1960 (PREDICTED PERMEASE (COBALT PERMEASE SUBFAMILY)); Cgl1961 (Similar to phage shock protein A); Cgl2106 (Bacterial regulatory proteins, tetR family); Cgl2122 (Coenzyme F420-dependent N5,N10-methylene tetrahydromethanopterin reduc); Cgl2218 (Luciferase-like monooxygenase); Cgl2289 (Conserved hypothetical protein); Cgl2365 (Putative membrane protein); Cgl2366 (Pirin-related protein-fragment); Cgl2368 (Pirin-related protein-fragment); Cgl2369 (Conserved hypothetical protein); Cgl2602 (SAM-dependent methyltransferase); Cgl2603 (Dipeptide/tripeptide permease); bioA (ADENOSYLMETHIONINE-8-AMINO-7-OXONONANOATE AMINOTRANSFERASE); bioD (DETHIOBIOTIN SYNTHETASE PROTEIN); nanP (NEURAMINIDASE NANP); Cgl2727 (Acetyl-CoA acetyltransferase); Cgl2784 (Predicted flavoprotein involved in K+ transport); Cgl2785 (ALKANAL MONOOXYGENASE ALPHA CHAIN); hmp (FLAVOHEMOPROTEIN); Cgl3002 (Putative secreted protein); Cgl3053 (Dipeptide/tripeptide permease)
Mixed, incl. Luciferase-like domain, and NADPH-dependent FMN reductase: ntaA (NITRILOTRIACETATE MONOOXYGENASE COMPONENT A); tnp5a(ISCg5a) (Transposase); Cgl0720 (Putative membrane protein); Cgl1012 (Hypothetical protein predicted by Glimmer/Critica); Cgl1013 (Hypothetical protein predicted by Glimmer/Critica); Cgl1014 (NADPH-dependent FMN reductase); ssiE (PUTATIVE MONOOXYGENASE); ssiF (PUTATIVE MONOXYGENASE); ssiG (PUTATIVE MONOXYGENASE); ssuD2 (ALKANESULFONATE MONOOXYGENASE); Cgl1170 (Conserved hypothetical protein); ssuD1 (Alkanesulfonate monoxygenase); ssuC (ALIPHATIC SULFONATES TRANSMEMBRANE ABC TRANSPORTERPROTEIN); ssuB (ALIPHATIC SULFONATES ATP-BINDING ABC TRANSPORTERPROTEIN); ssuA (ALIPHATIC SULFONATE BINDING PROTEIN); Cgl1264 (PUTATIVE GLUTATHIONE S-TRANSFERASE); Cgl1642 (Coenzyme F420-dependent N5,N10-methylene tetrahydromethanopterin reduc); cg1850 (Putative flavoprotein); cg1948 (Hypothetical protein predicted by Glimmer); Cgl2122 (Coenzyme F420-dependent N5,N10-methylene tetrahydromethanopterin reduc); Cgl2218 (Luciferase-like monooxygenase); Cgl2366 (Pirin-related protein-fragment); Cgl2368 (Pirin-related protein-fragment); Cgl2369 (Conserved hypothetical protein); nanP (NEURAMINIDASE NANP); Cgl2784 (Predicted flavoprotein involved in K+ transport); Cgl2785 (ALKANAL MONOOXYGENASE ALPHA CHAIN)
Sulfur metabolism, and Acyl-CoA dehydrogenase, N-terminal domain: Cgl1012 (Hypothetical protein predicted by Glimmer/Critica); Cgl1013 (Hypothetical protein predicted by Glimmer/Critica); ssiE (PUTATIVE MONOOXYGENASE); ssiF (PUTATIVE MONOXYGENASE); ssiG (PUTATIVE MONOXYGENASE); ssuD2 (ALKANESULFONATE MONOOXYGENASE); ssuD1 (Alkanesulfonate monoxygenase); ssuC (ALIPHATIC SULFONATES TRANSMEMBRANE ABC TRANSPORTERPROTEIN); ssuB (ALIPHATIC SULFONATES ATP-BINDING ABC TRANSPORTERPROTEIN); ssuA (ALIPHATIC SULFONATE BINDING PROTEIN); cg1948 (Hypothetical protein predicted by Glimmer)
Sulfur metabolism: ssuD2 (ALKANESULFONATE MONOOXYGENASE); ssuD1 (Alkanesulfonate monoxygenase); ssuC (ALIPHATIC SULFONATES TRANSMEMBRANE ABC TRANSPORTERPROTEIN); ssuB (ALIPHATIC SULFONATES ATP-BINDING ABC TRANSPORTERPROTEIN); ssuA (ALIPHATIC SULFONATE BINDING PROTEIN)
Mixed, incl. Alkanal monooxygenase (FMN-linked) activity, and NADPH-dependent FMN reductase: Cgl1014 (NADPH-dependent FMN reductase); Cgl1170 (Conserved hypothetical protein); Cgl1264 (PUTATIVE GLUTATHIONE S-TRANSFERASE); Cgl1642 (Coenzyme F420-dependent N5,N10-methylene tetrahydromethanopterin reduc); cg1850 (Putative flavoprotein); Cgl2122 (Coenzyme F420-dependent N5,N10-methylene tetrahydromethanopterin reduc); Cgl2218 (Luciferase-like monooxygenase); Cgl2366 (Pirin-related protein-fragment); Cgl2368 (Pirin-related protein-fragment); Cgl2369 (Conserved hypothetical protein); nanP (NEURAMINIDASE NANP); Cgl2784 (Predicted flavoprotein involved in K+ transport); Cgl2785 (ALKANAL MONOOXYGENASE ALPHA CHAIN)
YceI-like domain, and Luciferase-like domain: Cgl1170 (Conserved hypothetical protein); Cgl1642 (Coenzyme F420-dependent N5,N10-methylene tetrahydromethanopterin reduc); cg1850 (Putative flavoprotein); Cgl2784 (Predicted flavoprotein involved in K+ transport); Cgl2785 (ALKANAL MONOOXYGENASE ALPHA CHAIN)
Mixed, incl. Sialidase family, and Alkylhydroperoxidase AhpD core: Cgl2218 (Luciferase-like monooxygenase); Cgl2366 (Pirin-related protein-fragment); Cgl2368 (Pirin-related protein-fragment); Cgl2369 (Conserved hypothetical protein); nanP (NEURAMINIDASE NANP)
Mixed, incl. Biotin biosynthesis, and Amide transmembrane transporter activity: bioB (BIOTIN SYNTHASE); Cgl0073 (Conserved hypothetical protein); Cgl0074 (Conserved hypothetical protein); Cgl0237 (3,4-dioxygenase beta subunit); Cgl0651 (Secreted protein); Cgl1011 (Conserved protein/domain typically associated with flavoprotein oxygen); Cgl1256 (Acetyltransferase); Cgl1956 (Conserved hypothetical protein); Cgl1957 (Hypothetical protein predicted by Glimmer/Critica); Cgl1958 (Membrane protein, BioY family); Cgl1959 (ABC TRANSPORTER, ATP-BINDING PROTEIN); Cgl1960 (PREDICTED PERMEASE (COBALT PERMEASE SUBFAMILY)); Cgl1961 (Similar to phage shock protein A); Cgl2106 (Bacterial regulatory proteins, tetR family); Cgl2289 (Conserved hypothetical protein); Cgl2602 (SAM-dependent methyltransferase); Cgl2603 (Dipeptide/tripeptide permease); bioA (ADENOSYLMETHIONINE-8-AMINO-7-OXONONANOATE AMINOTRANSFERASE); bioD (DETHIOBIOTIN SYNTHETASE PROTEIN); Cgl2727 (Acetyl-CoA acetyltransferase); hmp (FLAVOHEMOPROTEIN); Cgl3002 (Putative secreted protein); Cgl3053 (Dipeptide/tripeptide permease)
Mixed, incl. Biotin biosynthesis, and Amide transmembrane transporter activity: bioB (BIOTIN SYNTHASE); Cgl0073 (Conserved hypothetical protein); Cgl0074 (Conserved hypothetical protein); Cgl1956 (Conserved hypothetical protein); Cgl1957 (Hypothetical protein predicted by Glimmer/Critica); Cgl1958 (Membrane protein, BioY family); Cgl1959 (ABC TRANSPORTER, ATP-BINDING PROTEIN); Cgl1960 (PREDICTED PERMEASE (COBALT PERMEASE SUBFAMILY)); Cgl1961 (Similar to phage shock protein A); Cgl2106 (Bacterial regulatory proteins, tetR family); Cgl2289 (Conserved hypothetical protein); Cgl2602 (SAM-dependent methyltransferase); Cgl2603 (Dipeptide/tripeptide permease); bioA (ADENOSYLMETHIONINE-8-AMINO-7-OXONONANOATE AMINOTRANSFERASE); bioD (DETHIOBIOTIN SYNTHETASE PROTEIN); Cgl3053 (Dipeptide/tripeptide permease)
Dipeptide/tripeptide permease, and PspA/IM30: Cgl1957 (Hypothetical protein predicted by Glimmer/Critica); Cgl1961 (Similar to phage shock protein A); Cgl2289 (Conserved hypothetical protein); Cgl2603 (Dipeptide/tripeptide permease); Cgl3053 (Dipeptide/tripeptide permease)
Mixed, incl. Biotin biosynthesis, and ubiE/COQ5 methyltransferase family: bioB (BIOTIN SYNTHASE); Cgl0073 (Conserved hypothetical protein); Cgl0074 (Conserved hypothetical protein); Cgl2106 (Bacterial regulatory proteins, tetR family); Cgl2602 (SAM-dependent methyltransferase); bioA (ADENOSYLMETHIONINE-8-AMINO-7-OXONONANOATE AMINOTRANSFERASE); bioD (DETHIOBIOTIN SYNTHETASE PROTEIN)
Mixed, incl. Gas transport, and Flavin reductase like domain: Cgl0237 (3,4-dioxygenase beta subunit); Cgl0651 (Secreted protein); Cgl1011 (Conserved protein/domain typically associated with flavoprotein oxygen); Cgl1256 (Acetyltransferase); Cgl2727 (Acetyl-CoA acetyltransferase); hmp (FLAVOHEMOPROTEIN); Cgl3002 (Putative secreted protein)
Mixed, incl. Starch and sucrose metabolism, and O-Antigen nucleotide sugar biosynthesis: rmlB2 (PUTATIVE DTDP-GLUCOSE 4,6-DEHYDRATASE); Cgl0324 (CONSERVED HYPOTHETICAL membrane PROTEIN); Cgl0325 (Glycosyl transferase); Cgl0326 (Hypothetical protein); Cgl0327 (Glycosyl transferase); rmlA1 (TDP-GLUCOSE PYROPHOSPHORYLASE); rmlCD (DTDP-4-DEHYDRORHAMNOSE 3,5-EPIMERASE, dtdp-dehydrorhamnose reductase); rmlB1 (DTDP-GLUCOSE 4,6-DEHYDRATASE); Cgl0338 (Membrane protein); wzz (Cell surface polysaccharide biosynthesis / Chain length determinant pr); Cgl0346 (Secreted protein, carrying a eukaryotic domain); capD (PROBABLE DTDP-GLUCOSE 4,6-DEHYDRATASE TRANSMEMBRANE PROTEIN); Cgl0348 (Putative aminotransferase); Cgl0349 (Glycosyltransferase); Cgl0350 (GLYCOSYL TRANSFERASE); wzx (Putative translocase involved in export of a cell surface polysaccarid); Cgl0354 (PUTATIVE GLYCOSYLTRANSFERASE); udgA1 (UDP-GLUCOSE 6-DEHYDROGENASE); Cgl0363 (PUTATIVE GLYCOSYLTRANSFERASE); Cgl0364 (PUTATIVE ACETYL TRANSFERASE PROTEIN); galU2 (PUTATIVE UTP-GLUCOSE-1-PHOSPHATE URIDYLYLTRANSFERA); Cgl0449 (PUTATIVE GLYCOSYLTRANSFERASE); Cgl0568 (Putative membrane protein); pmmB (PHOSPHOGLUCOMUTASE/PHOSPHOMANNOMUTASE); rmlA2 (GDP-MANNOSE PYROPHOSPHORYLASE); pmmA (PHOSPHOMANNOMUTASE); Cgl0747 (Conserved hypothetical protein); manA (MANNOSE-6-PHOSPHATE ISOMERASE); galU1 (UTP-GLUCOSE-1-PHOSPHATE URIDYLYLTRANSFERASE); Cgl1038 (SENSORY BOX/GGDEF FAMILY PROTEIN); cg1180 (Glycosyltransferases, probably involved in cell wall biogenesis); Cgl1039 (Glycosyltransferase, probably involved in cell wall biogenesis); Cgl1040 (Putative membrane protein); Cgl1041 (Predicted dinucleotide-utilizing enzyme); glgA (GLYCOSYL TRANSFERASE); glgC (ADP-GLUCOSE PYROPHOSPHORYLASE); glgB (1,4-ALPHA-GLUCAN BRANCHING ENZYME); glgE (PUTATIVE ALPHA-AMYLASE); glgP1 (PUTATIVE GLYCOGEN PHOSPHORYLASE); Cgl1907 (Hypothetical protein predicted by Glimmer/Critica); galE (UDP-GLUCOSE 4-EPIMERASE); glgP2 (ALPHA-GLUCAN PHOSPHORYLASE, GLYCOGEN PHOSPHORYLASE); glgX (GLYCOGEN DEBRANCHING ENZYME); treY (MALTOOLIGOSYL TREHALOSE SYNTHASE); treZ (MALTO-OLIGOSYLTREHALOSE TREHALOHYDROLASE); Cgl2266 (Conserved hypothetical protein); Cgl2267 (Conserved hypothetical protein); malQ (4-ALPHA-GLUCANOTRANSFERASE); cg2525 (Putative membrane protein); cg2526 (Putative secreted or membrane protein); dcp (PROBABLE PEPTIDYL-DIPEPTIDASE A PROTEIN); Cgl2302 (TYPE-B CARBOXYLESTERASE/LIPASE FAMILY); treS (Trehalose synthase (Maltose alpha-D-glucosyltransferase)); treX (PROBABLE TREHALOSE SYNTHASE); pgm (PHOSPHOGLUCOMUTASE); otsA (TREHALOSE-6-PHOSPHATE SYNTHASE); otsB (TREHALOSE PHOSPHATASE); udgA2 (UDP-GLUCOSE 6-DEHYDROGENASE); glf (UDP-GALACTOPYRANOSE MUTASE)
Mixed, incl. O-Antigen nucleotide sugar biosynthesis, and Nucleotide-diphospho-sugar transferases: rmlB2 (PUTATIVE DTDP-GLUCOSE 4,6-DEHYDRATASE); Cgl0324 (CONSERVED HYPOTHETICAL membrane PROTEIN); Cgl0325 (Glycosyl transferase); Cgl0326 (Hypothetical protein); Cgl0327 (Glycosyl transferase); rmlA1 (TDP-GLUCOSE PYROPHOSPHORYLASE); rmlCD (DTDP-4-DEHYDRORHAMNOSE 3,5-EPIMERASE, dtdp-dehydrorhamnose reductase); rmlB1 (DTDP-GLUCOSE 4,6-DEHYDRATASE); Cgl0338 (Membrane protein); wzz (Cell surface polysaccharide biosynthesis / Chain length determinant pr); Cgl0346 (Secreted protein, carrying a eukaryotic domain); capD (PROBABLE DTDP-GLUCOSE 4,6-DEHYDRATASE TRANSMEMBRANE PROTEIN); Cgl0348 (Putative aminotransferase); Cgl0349 (Glycosyltransferase); Cgl0350 (GLYCOSYL TRANSFERASE); wzx (Putative translocase involved in export of a cell surface polysaccarid); Cgl0354 (PUTATIVE GLYCOSYLTRANSFERASE); udgA1 (UDP-GLUCOSE 6-DEHYDROGENASE); Cgl0363 (PUTATIVE GLYCOSYLTRANSFERASE); Cgl0364 (PUTATIVE ACETYL TRANSFERASE PROTEIN); galU2 (PUTATIVE UTP-GLUCOSE-1-PHOSPHATE URIDYLYLTRANSFERA); Cgl0449 (PUTATIVE GLYCOSYLTRANSFERASE); Cgl0568 (Putative membrane protein); pmmB (PHOSPHOGLUCOMUTASE/PHOSPHOMANNOMUTASE); rmlA2 (GDP-MANNOSE PYROPHOSPHORYLASE); pmmA (PHOSPHOMANNOMUTASE); Cgl0747 (Conserved hypothetical protein); manA (MANNOSE-6-PHOSPHATE ISOMERASE); galU1 (UTP-GLUCOSE-1-PHOSPHATE URIDYLYLTRANSFERASE); Cgl1038 (SENSORY BOX/GGDEF FAMILY PROTEIN); cg1180 (Glycosyltransferases, probably involved in cell wall biogenesis); Cgl1039 (Glycosyltransferase, probably involved in cell wall biogenesis); Cgl1040 (Putative membrane protein); Cgl1041 (Predicted dinucleotide-utilizing enzyme); Cgl1907 (Hypothetical protein predicted by Glimmer/Critica); galE (UDP-GLUCOSE 4-EPIMERASE); udgA2 (UDP-GLUCOSE 6-DEHYDROGENASE); glf (UDP-GALACTOPYRANOSE MUTASE)
Mixed, incl. O-Antigen nucleotide sugar biosynthesis, and Glycosyltransferase 2-like: rmlB2 (PUTATIVE DTDP-GLUCOSE 4,6-DEHYDRATASE); rmlA1 (TDP-GLUCOSE PYROPHOSPHORYLASE); rmlCD (DTDP-4-DEHYDRORHAMNOSE 3,5-EPIMERASE, dtdp-dehydrorhamnose reductase); rmlB1 (DTDP-GLUCOSE 4,6-DEHYDRATASE); Cgl0338 (Membrane protein); wzz (Cell surface polysaccharide biosynthesis / Chain length determinant pr); Cgl0346 (Secreted protein, carrying a eukaryotic domain); capD (PROBABLE DTDP-GLUCOSE 4,6-DEHYDRATASE TRANSMEMBRANE PROTEIN); Cgl0348 (Putative aminotransferase); Cgl0349 (Glycosyltransferase); Cgl0350 (GLYCOSYL TRANSFERASE); wzx (Putative translocase involved in export of a cell surface polysaccarid); Cgl0354 (PUTATIVE GLYCOSYLTRANSFERASE); udgA1 (UDP-GLUCOSE 6-DEHYDROGENASE); Cgl0363 (PUTATIVE GLYCOSYLTRANSFERASE); Cgl0364 (PUTATIVE ACETYL TRANSFERASE PROTEIN); galU2 (PUTATIVE UTP-GLUCOSE-1-PHOSPHATE URIDYLYLTRANSFERA); Cgl0449 (PUTATIVE GLYCOSYLTRANSFERASE); pmmB (PHOSPHOGLUCOMUTASE/PHOSPHOMANNOMUTASE); rmlA2 (GDP-MANNOSE PYROPHOSPHORYLASE); pmmA (PHOSPHOMANNOMUTASE); Cgl0747 (Conserved hypothetical protein); manA (MANNOSE-6-PHOSPHATE ISOMERASE); galU1 (UTP-GLUCOSE-1-PHOSPHATE URIDYLYLTRANSFERASE); Cgl1038 (SENSORY BOX/GGDEF FAMILY PROTEIN); cg1180 (Glycosyltransferases, probably involved in cell wall biogenesis); Cgl1039 (Glycosyltransferase, probably involved in cell wall biogenesis); Cgl1040 (Putative membrane protein); Cgl1041 (Predicted dinucleotide-utilizing enzyme); galE (UDP-GLUCOSE 4-EPIMERASE); udgA2 (UDP-GLUCOSE 6-DEHYDROGENASE); glf (UDP-GALACTOPYRANOSE MUTASE)
Mixed, incl. O-Antigen nucleotide sugar biosynthesis, and Bacterial transferase hexapeptide (six repeats): rmlB2 (PUTATIVE DTDP-GLUCOSE 4,6-DEHYDRATASE); rmlA1 (TDP-GLUCOSE PYROPHOSPHORYLASE); rmlCD (DTDP-4-DEHYDRORHAMNOSE 3,5-EPIMERASE, dtdp-dehydrorhamnose reductase); rmlB1 (DTDP-GLUCOSE 4,6-DEHYDRATASE); Cgl0338 (Membrane protein); wzz (Cell surface polysaccharide biosynthesis / Chain length determinant pr); Cgl0346 (Secreted protein, carrying a eukaryotic domain); capD (PROBABLE DTDP-GLUCOSE 4,6-DEHYDRATASE TRANSMEMBRANE PROTEIN); Cgl0348 (Putative aminotransferase); Cgl0349 (Glycosyltransferase); Cgl0350 (GLYCOSYL TRANSFERASE); wzx (Putative translocase involved in export of a cell surface polysaccarid); Cgl0354 (PUTATIVE GLYCOSYLTRANSFERASE); udgA1 (UDP-GLUCOSE 6-DEHYDROGENASE); Cgl0363 (PUTATIVE GLYCOSYLTRANSFERASE); Cgl0364 (PUTATIVE ACETYL TRANSFERASE PROTEIN); galU2 (PUTATIVE UTP-GLUCOSE-1-PHOSPHATE URIDYLYLTRANSFERA); Cgl0449 (PUTATIVE GLYCOSYLTRANSFERASE); pmmB (PHOSPHOGLUCOMUTASE/PHOSPHOMANNOMUTASE); rmlA2 (GDP-MANNOSE PYROPHOSPHORYLASE); pmmA (PHOSPHOMANNOMUTASE); Cgl0747 (Conserved hypothetical protein); manA (MANNOSE-6-PHOSPHATE ISOMERASE); galU1 (UTP-GLUCOSE-1-PHOSPHATE URIDYLYLTRANSFERASE); galE (UDP-GLUCOSE 4-EPIMERASE); udgA2 (UDP-GLUCOSE 6-DEHYDROGENASE); glf (UDP-GALACTOPYRANOSE MUTASE)
Mixed, incl. O-Antigen nucleotide sugar biosynthesis, and Glycosyltransferase 2-like: rmlB2 (PUTATIVE DTDP-GLUCOSE 4,6-DEHYDRATASE); rmlA1 (TDP-GLUCOSE PYROPHOSPHORYLASE); rmlCD (DTDP-4-DEHYDRORHAMNOSE 3,5-EPIMERASE, dtdp-dehydrorhamnose reductase); rmlB1 (DTDP-GLUCOSE 4,6-DEHYDRATASE); Cgl0338 (Membrane protein); wzz (Cell surface polysaccharide biosynthesis / Chain length determinant pr); Cgl0346 (Secreted protein, carrying a eukaryotic domain); capD (PROBABLE DTDP-GLUCOSE 4,6-DEHYDRATASE TRANSMEMBRANE PROTEIN); Cgl0348 (Putative aminotransferase); Cgl0349 (Glycosyltransferase); Cgl0350 (GLYCOSYL TRANSFERASE); wzx (Putative translocase involved in export of a cell surface polysaccarid); Cgl0354 (PUTATIVE GLYCOSYLTRANSFERASE); udgA1 (UDP-GLUCOSE 6-DEHYDROGENASE); Cgl0363 (PUTATIVE GLYCOSYLTRANSFERASE); Cgl0364 (PUTATIVE ACETYL TRANSFERASE PROTEIN); galU2 (PUTATIVE UTP-GLUCOSE-1-PHOSPHATE URIDYLYLTRANSFERA); Cgl0449 (PUTATIVE GLYCOSYLTRANSFERASE); galU1 (UTP-GLUCOSE-1-PHOSPHATE URIDYLYLTRANSFERASE); galE (UDP-GLUCOSE 4-EPIMERASE); udgA2 (UDP-GLUCOSE 6-DEHYDROGENASE); glf (UDP-GALACTOPYRANOSE MUTASE)
O-Antigen nucleotide sugar biosynthesis: rmlB2 (PUTATIVE DTDP-GLUCOSE 4,6-DEHYDRATASE); rmlA1 (TDP-GLUCOSE PYROPHOSPHORYLASE); rmlCD (DTDP-4-DEHYDRORHAMNOSE 3,5-EPIMERASE, dtdp-dehydrorhamnose reductase); rmlB1 (DTDP-GLUCOSE 4,6-DEHYDRATASE); Cgl0338 (Membrane protein); udgA1 (UDP-GLUCOSE 6-DEHYDROGENASE); galU2 (PUTATIVE UTP-GLUCOSE-1-PHOSPHATE URIDYLYLTRANSFERA); galU1 (UTP-GLUCOSE-1-PHOSPHATE URIDYLYLTRANSFERASE); galE (UDP-GLUCOSE 4-EPIMERASE); udgA2 (UDP-GLUCOSE 6-DEHYDROGENASE); glf (UDP-GALACTOPYRANOSE MUTASE)
Pentose and glucuronate interconversions: udgA1 (UDP-GLUCOSE 6-DEHYDROGENASE); galU2 (PUTATIVE UTP-GLUCOSE-1-PHOSPHATE URIDYLYLTRANSFERA); galU1 (UTP-GLUCOSE-1-PHOSPHATE URIDYLYLTRANSFERASE); galE (UDP-GLUCOSE 4-EPIMERASE); udgA2 (UDP-GLUCOSE 6-DEHYDROGENASE)
tRNA aminoacylation, and Phosphotransferase enzyme family: trpS (TRYPTOPHAN TRNA SYNTHETASE); metS (METHIONYL-TRNA SYNTHETASE); argS (ARGINYL-TRNA SYNTHETASE); tsnR (23S RIBOSOMAL RNA METHYLTRANSFERASE); pheS (PHENYLALANYL-TRNA SYNTHETASE ALPHA CHAIN); pheT (PHENYLALANYL-TRNA SYNTHETASE BETA CHAIN); tyrS (TYROSYL-TRNA SYNTHETASE); mltG (Secreted solute-binding protein, aminodeoxychorismate lyase-like); alaS (ALANYL-TRNA SYNTHETASE); Cgl1633 (Uncharacterized ATPase related to the helicase subunit of the Holliday); Cgl1634 (Conserved hypothetical protein); aspS (PROBABLE ASPARTYL-TRNA SYNTHETASE PROTEIN); Cgl1636 (Putative secreted metalloprotease); proS (PROBABLE PROLYL-TRNA SYNTHETASE PROTEIN); ileS (ISOLEUCINE-TRNA LIGASE-LIKE PROTEIN); lysS (LYSYL-TRNA SYNTHETASE); mesJ (ATPase of the PP-loop superfamily implicated in cell cycle control); leuS (LEUCYL-TRNA SYNTHETASE)
